# Oxidative phosphorylation - Frigoribacterium sp. NBH87
KEGG pathway frn00190
Organism: Frigoribacterium sp. NBH87 (Prokaryotes > Bacteria > Actinomycetota > Frigoribacterium)
Projected from a reference pathway through KEGG orthologs, so not all of it need apply to this organism.
Class: Metabolism > Energy metabolism

Reactions:
- Succinate + Quinone => Fumarate + Hydroquinone. Quinone + Succinate <=> Hydroquinone + Fumarate (R02164, EC 1.3.5.1). Catalysed by succinate dehydrogenase flavoprotein subunit: F1C15_13935; succinate dehydrogenase iron-sulfur subunit: F1C15_13930; succinate dehydrogenase cytochrome b subunit: sdhC (F1C15_13945); succinate dehydrogenase membrane anchor subunit: F1C15_13940.

Other genes on the map:
- F1C15_02180: NAD(P)/FAD-dependent oxidoreductase [K03885; EC 1.6.5.9]
- F1C15_05310: NAD(P)/FAD-dependent oxidoreductase [K03885; EC 1.6.5.9]
- F1C15_08145: NAD(P)/FAD-dependent oxidoreductase [K03885; EC 1.6.5.9]
- F1C15_02370: Rieske (2Fe-2S) protein [K03890; EC 7.1.1.8]
- F1C15_02375: ubiquinol-cytochrome c reductase cytochrome b subunit [K03891; EC 7.1.1.8]
- F1C15_02365: c-type cytochrome [K03889; EC 7.1.1.8]
- F1C15_01975: protoheme IX farnesyltransferase [K02257; EC 2.5.1.141]
- F1C15_02380: cytochrome c oxidase subunit 4 [K27109; EC 7.1.1.9]
- F1C15_02360: heme-copper oxidase subunit III [K02276; EC 7.1.1.9]
- ctaD (F1C15_02385): cytochrome c oxidase subunit I [K02274; EC 7.1.1.9]
- coxB (F1C15_02390): cytochrome c oxidase subunit II [K02275; EC 7.1.1.9]
- F1C15_01985: heme A synthase [K02259; EC 1.17.99.9]
- F1C15_00350: cytochrome ubiquinol oxidase subunit I [K00425; EC 7.1.1.7]
- cydB (F1C15_00355): cytochrome d ubiquinol oxidase subunit II [K00426; EC 7.1.1.7]
- F1C15_15455: F0F1 ATP synthase subunit alpha [K02111; EC 7.1.2.2, 7.2.2.1]
- atpD (F1C15_15465): F0F1 ATP synthase subunit beta [K02112; EC 7.1.2.2, 7.2.2.1]
- F1C15_15460: F0F1 ATP synthase subunit gamma [K02115]
- F1C15_15450: F0F1 ATP synthase subunit delta [K02113]
- F1C15_15470: F0F1 ATP synthase subunit epsilon [K02114]
- atpB (F1C15_15435): F0F1 ATP synthase subunit A [K02108]
- F1C15_15445: F0F1 ATP synthase subunit B [K02109]
- atpE (F1C15_15440): ATP synthase F0 subunit C [K02110]
- F1C15_08685: inorganic diphosphatase [K01507; EC 3.6.1.1]
- F1C15_06615: RNA degradosome polyphosphate kinase [K00937; EC 2.7.4.1]
- ppk2 (F1C15_11735): polyphosphate kinase 2 [K22468; EC 2.7.4.34]

Modules complete in this genome:
- Succinate dehydrogenase, prokaryotes (M00149)
- Cytochrome bc1 complex respiratory unit (M00151)
- Cytochrome c oxidase, prokaryotes (M00155)
- F-type ATPase, prokaryotes and chloroplasts (M00157)
